Organism: Glycine max
Source: MapMan bin assignment (MapMan store resource 533)

Genes assigned to this bin (3):
- LOC100786463 (transcription initiation factor TFIID subunit 13-like)
- LOC100789657 (transcription initiation factor TFIID subunit 13)
- LOC100796504 (transcription initiation factor TFIID subunit 13-like)

MapMan bin: RNA biosynthesis > RNA polymerase II-dependent transcription > transcription co-activation > TFIId complex > component SPT3/TAF13
Identifier: 15.3.4.2.8
Parent bin: RNA biosynthesis > RNA polymerase II-dependent transcription > transcription co-activation > TFIId complex
